Murein Biosynthesis in Pseudorhodobacter psychrotolerans PAMC 27389
Subsystem of EMBL GEMs Pseudorhodobacter psychrotolerans PAMC 27389, a genome-scale metabolic model of Pseudorhodobacter psychrotolerans PAMC 27389. It holds 11 reactions and 10 genes.
The model file names no subsystems; reactions are grouped by the subsystem or pathway that their identifiers have in BiGG, VMH, KEGG or MetaCyc, so a group may be only a fragment of its pathway.

1. Murein D,D-carboxypeptidase (murein5p3p) (periplasm), EC 3.4.16.4
   H2O + Two linked disacharide pentapeptide and tripeptide murein units (uncrosslinked, middle of chain) -> D-Alanine + Two linked disacharide tetrapeptide and tripeptide murein units (uncrosslinked, middle of chain)  (periplasm)
   Genes: WP_054005268.1 or WP_054006960.1 or WP_054008972.1

2. Murein polymerizing transglycosylase
   2 Undecaprenyl-diphospho-N-acetylmuramoyl-(N-acetylglucosamine)-L-ala-D-glu-meso-2,6-diaminopimeloyl-D-ala-D-ala [cytosol] -> 2 H+ [cytosol] + 2 Undecaprenyl diphosphate [cytosol] + Two linked disacharide pentapeptide murein units (uncrosslinked, middle of chain) [periplasm]
   Genes: WP_054007995.1 or WP_054008214.1 or WP_054008426.1 or WP_054009133.1 or (WP_054005401.1 and WP_054008426.1)

3. Murein crosslinking transpeptidase 1A:(A2pm->D-ala) (periplasm)
   Two linked disacharide pentapeptide murein units (uncrosslinked, middle of chain) -> D-Alanine + Two disacharide linked murein units, pentapeptide crosslinked tetrapeptide (A2pm->D-ala) (middle of chain)  (periplasm)
   Genes: WP_054007741.1

4. Murein D,D-carboxypeptidase (murein5px4p) (periplasm), EC 3.4.16.4
   H2O + Two disacharide linked murein units, pentapeptide crosslinked tetrapeptide (A2pm->D-ala) (middle of chain) -> D-Alanine + Two disacharide linked murein units, tetrapeptide corsslinked tetrapeptide (A2pm->D-ala) (middle of chain)  (periplasm)
   Genes: WP_054005268.1 or WP_054006960.1 or WP_054008972.1

5. Murein crosslinking transpeptidase 1B:(A2pm->A2pm) (periplasm)
   Two linked disacharide pentapeptide murein units (uncrosslinked, middle of chain) -> D-Alanyl-D-alanine + Two disacharide linked murein units, pentapeptide corsslinked tripeptide (A2pm->A2pm) (middle of chain)  (periplasm)
   Genes: WP_054007741.1

6. Murein L,D-carboxypeptidase (murein5px3p) (periplasm), EC 3.4.17.13
   H2O + Two disacharide linked murein units, pentapeptide corsslinked tripeptide (A2pm->A2pm) (middle of chain) -> D-Alanyl-D-alanine + Two disacharide linked murein units, tripeptide crosslinked tripeptide (A2pm->A2pm) (middle of chain)  (periplasm)

7. Murein D,D-carboxypeptidase (murein5p5p) (periplasm), EC 3.4.16.4
   H2O + Two linked disacharide pentapeptide murein units (uncrosslinked, middle of chain) -> D-Alanine + Two linked disacharide pentapeptide and tetrapeptide murein units (uncrosslinked, middle of chain)  (periplasm)
   Genes: WP_054005268.1 or WP_054006960.1 or WP_054008972.1

8. Murein D,D-carboxypeptidase (murein5p4p) (periplasm), EC 3.4.16.4
   H2O + Two linked disacharide pentapeptide and tetrapeptide murein units (uncrosslinked, middle of chain) -> D-Alanine + Two linked disacharide tetrapeptide murein units (uncrosslinked, middle of chain)  (periplasm)
   Genes: WP_054005268.1 or WP_054006960.1 or WP_054008972.1

9. Murein polymerizing transglycosylase 2 (three linked units)
   Undecaprenyl-diphospho-N-acetylmuramoyl-(N-acetylglucosamine)-L-ala-D-glu-meso-2,6-diaminopimeloyl-D-ala-D-ala [cytosol] + Two linked disacharide pentapeptide murein units (uncrosslinked, middle of chain) [periplasm] -> H+ [cytosol] + Undecaprenyl diphosphate [cytosol] + Three linked disacharide pentapeptide murein units (uncrosslinked, middle of chain) [periplasm]
   Genes: WP_054006653.1 or WP_054008426.1 or (WP_054005401.1 and WP_054008426.1)

10. Murein crosslinking transpeptidase 1A:(A2pm->D-ala) (periplasm)
   Three linked disacharide pentapeptide murein units (uncrosslinked, middle of chain) -> 2 D-Alanine + Three disacharide linked murein units (pentapeptide crosslinked tetrapeptide (A2pm->D-ala) tetrapeptide corsslinked tetrapeptide (A2pm->D-ala)) (middle of chain)  (periplasm)
   Genes: WP_054007741.1

11. Murein D,D-carboxypeptidase (murein5px4px4p) (periplasm), EC 3.4.16.4
   H2O + Three disacharide linked murein units (pentapeptide crosslinked tetrapeptide (A2pm->D-ala) tetrapeptide corsslinked tetrapeptide (A2pm->D-ala)) (middle of chain) -> D-Alanine + Three disacharide linked murein units (tetrapeptide crosslinked tetrapeptide (A2pm->D-ala) & tetrapeptide corsslinked tetrapeptide (A2pm->D-ala)) (middle of chain)  (periplasm)
   Genes: WP_054005268.1 or WP_054006960.1 or WP_054008972.1

Genes: WP_054007741.1, WP_054005268.1, WP_054006960.1, WP_054008972.1, WP_054007995.1, WP_054008214.1, WP_054008426.1, WP_054009133.1, WP_054005401.1, WP_054006653.1